Glutathione metabolism in unclassified Bacteroides (metagenomic species pangenome msp_0485)
Subsystem of Gut microbiome atlas model msp_0485, a genome-scale metabolic model of unclassified Bacteroides (metagenomic species pangenome msp_0485). It holds 6 reactions.
The model file names no subsystems; reactions are grouped by the subsystem or pathway that their identifiers have in BiGG, VMH, KEGG or MetaCyc, so a group may be only a fragment of its pathway.

1. glutathione:NADP+ oxidoreductase (rxn00086), EC 1.6.4.2, 1.8.1.7
   NADPH + H+ + Oxidized glutathione → NADP + 2 GSH  (cytosol)

2. glutathione hydralase (periplasmic) (rxn00350), EC 2.3.2.2, 3.4.11.4
   H2O + GSH ⇌ L-Glutamate + Cys-Gly  (cytosol)

3. membrane alanyl aminopeptidase (rxn00650), EC 3.4.11.2, 3.4.11.1, 3.4.11.23, 3.4.13.3
   H2O + Cys-Gly ⇌ Glycine + L-Cysteine  (cytosol)

4. Isocitrate:NADP+ oxidoreductase (decarboxylating) (rxn00198), EC 1.1.1.42
   NADP + Isocitrate → NADPH + CO2 + 2-Oxoglutarate  (cytosol)

5. 2'-deoxyribonucleoside-diphosphate:tryparedoxin-disulfide (rxn12053), EC 1.17.4.1
   H2O + 2'-Deoxyribonucleoside diphosphate + Tryparedoxin disulfide → 2 H+ + Ribonucleoside diphosphate + Tryparedoxin  (cytosol)

6. 2'-deoxyribonucleoside-diphosphate:trypanothione-disulfide (rxn12054), EC 1.17.4.1
   TSH + Ribonucleoside diphosphate → H2O + TSST + 2'-Deoxyribonucleoside diphosphate  (cytosol)